Siroheme biosynthesis in Beggiatoa alba B18LD

Class: Porphyrin-containing compound metabolism. Proteins placed by automatic annotation (unreviewed entries).

Sub-pathway: precorrin-2 from uroporphyrinogen III
Step 1 of 1: uroporphyrinogen-III C-methyltransferase (EC 2.1.1.107); sirohydrochlorin ferrochelatase (EC 4.99.1.4); precorrin-2 dehydrogenase (EC 1.3.1.76). Genes: cysG (BegalDRAFT_2756, I3CIZ8)
  uroporphyrinogen III + 2 S-adenosyl-L-methionine = precorrin-2 + 2 S-adenosyl-L-homocysteine + H(+) [RHEA:32459]
  siroheme + 2 H(+) = sirohydrochlorin + Fe(2+) [RHEA:24360]
  precorrin-2 + NAD(+) = sirohydrochlorin + NADH + 2 H(+) [RHEA:15613]
